# Folate transport and metabolism - Micromonospora profundi
KEGG pathway mprn04981
Organism: Micromonospora profundi (Prokaryotes > Bacteria > Actinomycetota > Micromonospora)
The steps and any description are KEGG's general ones. This genome's genes are matched to them by orthology.
Only part of this genome's gene assignments is listed here.
Class: Organismal Systems > Digestive system

Genes:
* metH (Q3V37_21135): methionine synthase [K00548; EC 2.1.1.13]
* glyA (Q3V37_12240): serine hydroxymethyltransferase [K00600; EC 2.1.2.1]
* Q3V37_22730: glycine hydroxymethyltransferase [K00600; EC 2.1.2.1]
* Q3V37_03355: 5-formyltetrahydrofolate cyclo-ligase [K01934; EC 6.3.3.2]
